Alanine, aspartate and glutamate metabolism - Phytophthora infestans
KEGG pathway pif00250
Organism: Phytophthora infestans (Eukaryotes > Protists > Stramenopiles > Oomycetes)
Projected from a reference pathway through KEGG orthologs, so not all of it need apply to this organism.
Class: Metabolism > Amino acid metabolism

## GABA (gamma-Aminobutyrate) shunt (module M00027, partly present)
1) L-Glutamate => 4-Aminobutanoate. L-Glutamate <=> 4-Aminobutanoate + CO2 (R00261, EC 4.1.1.15). Catalysed by glutamate decarboxylase: PITG_02594.
2) 4-Aminobutanoate <=> Succinate semialdehyde. 4-Aminobutanoate + 2-Oxoglutarate <=> Succinate semialdehyde + L-Glutamate (R01648, EC 2.6.1.19). Catalysed by 4-aminobutyrate aminotransferase: PITG_00623; 4-aminobutyrate aminotransferase / (S)-3-amino-2-methylpropionate transaminase: PITG_05225.
3) Succinate semialdehyde => Succinate. Reaction R00713 or R00714. No gene is listed for this step.

## Further reactions
  L-Glutamate <=> Ammonia + 2-Oxoglutarate. L-Glutamate + NAD+ + H2O <=> 2-Oxoglutarate + Ammonia + NADH + H+ (R00243, EC 1.4.1.2). Catalysed by glutamate dehydrogenase: PITG_08802, PITG_11116, PITG_11926.
  L-Glutamate <=> Ammonia + 2-Oxoglutarate. L-Glutamate + NADP+ + H2O <=> 2-Oxoglutarate + Ammonia + NADPH + H+ (R00248, EC 1.4.1.13, 1.4.1.4). Catalysed by glutamate dehydrogenase (NADP+): PITG_07671; glutamate synthase (NADPH) small chain: PITG_07380.
  L-Glutamine + 2-Oxoglutarate => L-Glutamate. 2 L-Glutamate + NADP+ <=> L-Glutamine + 2-Oxoglutarate + NADPH + H+ (R00114, EC 1.4.1.13). Catalysed by glutamate synthase (NADPH) small chain: PITG_07380.
  L-Glutamate => L-Glutamine. ATP + L-Glutamate + Ammonia <=> ADP + Orthophosphate + L-Glutamine (R00253, EC 6.3.1.2). Catalysed by glutamine synthetase: PITG_14179, PITG_14180.
  Ammonia => Carbamoyl phosphate. 2 ATP + Ammonia + CO2 + H2O <=> 2 ADP + Orthophosphate + Carbamoyl phosphate (R00149, EC 6.3.4.16). Catalysed by carbamoyl-phosphate synthase (ammonia): PITG_03098.
  2-Oxoglutaramate => 2-Oxoglutarate. 2-Oxoglutaramate + H2O <=> 2-Oxoglutarate + Ammonia (R00269, EC 3.5.1.3). Catalysed by omega-amidase: PITG_05539.
  L-Glutamine => D-Glucosamine 6-phosphate. L-Glutamine + D-Fructose 6-phosphate <=> L-Glutamate + D-Glucosamine 6-phosphate (R00768, EC 2.6.1.16). Catalysed by glutamine---fructose-6-phosphate transaminase (isomerizing): PITG_02122.
  (S)-1-Pyrroline-5-carboxylate <=> L-Glutamate. (S)-1-Pyrroline-5-carboxylate + NAD+ + 2 H2O <=> L-Glutamate + NADH + H+ (R00707, EC 1.2.1.88). Catalysed by 1-pyrroline-5-carboxylate dehydrogenase: PITG_00034.
  (S)-1-Pyrroline-5-carboxylate <=> L-Glutamate. (S)-1-Pyrroline-5-carboxylate + NADP+ + 2 H2O <=> L-Glutamate + NADPH + H+ (R00708, EC 1.2.1.88). Catalysed by 1-pyrroline-5-carboxylate dehydrogenase: PITG_00034.
  L-Alanine <=> Pyruvate. L-Alanine + 2-Oxoglutarate <=> Pyruvate + L-Glutamate (R00258, EC 2.6.1.2). Catalysed by alanine transaminase: PITG_03593, PITG_03599.
  L-Alanine => Pyruvate. L-Alanine + Glyoxylate <=> Pyruvate + Glycine (R00369, EC 2.6.1.44). Catalysed by alanine-glyoxylate transaminase / serine-glyoxylate transaminase / serine-pyruvate transaminase: PITG_11474.
  2-Oxosuccinamate => Oxaloacetate. 2-Oxosuccinamate + H2O <=> Oxaloacetate + Ammonia (R00348, EC 3.5.1.3). Catalysed by omega-amidase: PITG_05539.
  L-Aspartate <=> Oxaloacetate. L-Aspartate + 2-Oxoglutarate <=> Oxaloacetate + L-Glutamate (R00355, EC 2.6.1.1). Catalysed by aspartate aminotransferase, mitochondrial: PITG_02256.
  D-Aspartate => Oxaloacetate. D-Aspartate + H2O + Oxygen <=> Oxaloacetate + Ammonia + Hydrogen peroxide (R00359, EC 1.4.3.1). Catalysed by D-aspartate oxidase: PITG_08135.
  L-Asparagine => L-Aspartate. L-Asparagine + H2O <=> L-Aspartate + Ammonia (R00485, EC 3.5.1.1). Catalysed by L-asparaginase: PITG_10270.
  L-Aspartate <=> L-Asparagine. ATP + L-Aspartate + L-Glutamine + H2O <=> AMP + Diphosphate + L-Asparagine + L-Glutamate (R00578, EC 6.3.5.4). Catalysed by asparagine synthase (glutamine-hydrolysing): PITG_13399.
  L-Aspartate => N6-(1,2-Dicarboxyethyl)-AMP. GTP + IMP + L-Aspartate <=> GDP + Orthophosphate + N6-(1,2-Dicarboxyethyl)-AMP (R01135, EC 6.3.4.4). Catalysed by adenylosuccinate synthase: PITG_16736.
  N6-(1,2-Dicarboxyethyl)-AMP => Fumarate. N6-(1,2-Dicarboxyethyl)-AMP <=> Fumarate + AMP (R01083, EC 4.3.2.2). Catalysed by adenylosuccinate lyase: PITG_17983.
  L-Aspartate => N-(L-Arginino)succinate. ATP + L-Citrulline + L-Aspartate <=> AMP + Diphosphate + N-(L-Arginino)succinate (R01954, EC 6.3.4.5). Catalysed by argininosuccinate synthase: PITG_05374.
  N-(L-Arginino)succinate => Fumarate. N-(L-Arginino)succinate <=> Fumarate + L-Arginine (R01086, EC 4.3.2.1). Catalysed by argininosuccinate lyase: PITG_17786.

## Compounds on the reference map, across all species
Ammonia; Pyruvate; L-Glutamate; 2-Oxoglutarate; Oxaloacetate; L-Alanine; Succinate; L-Aspartate; L-Glutamine; Fumarate; L-Asparagine; Citrate; Carbamoyl phosphate; Succinate semialdehyde; 4-Aminobutanoate; D-Glucosamine 6-phosphate; D-Aspartate; N-Carbamoyl-L-aspartate; 2-Oxoglutaramate; N-Acetyl-L-aspartate; 2-Oxosuccinamate; 5-Phosphoribosylamine; N-(L-Arginino)succinate; N6-(1,2-Dicarboxyethyl)-AMP; (S)-1-Pyrroline-5-carboxylate; N-Acetylaspartylglutamate; beta-Citryl-L-glutamate; N-Acetylaspartylglutamylglutamate

## Related pathways
  Glycolysis / Gluconeogenesis; Citrate cycle (TCA cycle); Arginine biosynthesis; Purine metabolism; Pyrimidine metabolism; Glycine, serine and threonine metabolism; Monobactam biosynthesis; Lysine biosynthesis; Arginine and proline metabolism; Histidine metabolism; beta-Alanine metabolism; Cyanoamino acid metabolism; D-Amino acid metabolism; Glutathione metabolism; Amino sugar and nucleotide sugar metabolism; Pyruvate metabolism; Glyoxylate and dicarboxylate metabolism; Butanoate metabolism; Nicotinate and nicotinamide metabolism; Pantothenate and CoA biosynthesis; Porphyrin metabolism; Nitrogen metabolism
